Steroid biosynthesis in Carassius auratus

Class: Lipid metabolism. Proteins placed by automatic annotation (unreviewed entries).

Other members. Genes: P45017alpha (C1KBJ0), LOC113056832 (A0A6P6L7R5), LOC113085111 (A0A6P6NR47)
